Ubiquinone biosynthesis in Colletotrichum orchidophilum

Class: Cofactor biosynthesis. Proteins placed by automatic annotation (unreviewed entries).

Member: 2-methoxy-6-polyprenyl-1,4-benzoquinol methylase (EC 2.1.1.201). Genes: COQ5 (CORC01_06653, A0A1G4B998)
  a 2-methoxy-6-(all-trans-polyprenyl)benzene-1,4-diol + S-adenosyl-L-methionine = a 5-methoxy-2-methyl-3-(all-trans-polyprenyl)benzene-1,4-diol + S-adenosyl-L-homocysteine + H(+) [RHEA:28286]
Member: 3-demethylubiquinol 3-O-methyltransferase (EC 2.1.1.64); polyprenyldihydroxybenzoate methyltransferase (EC 2.1.1.114). Genes: COQ3 (CORC01_13759, A0A1G4AP37)
  a 3-demethylubiquinol + S-adenosyl-L-methionine = a ubiquinol + S-adenosyl-L-homocysteine + H(+) [RHEA:44380]
  a 3-demethylubiquinone + S-adenosyl-L-methionine = a ubiquinone + S-adenosyl-L-homocysteine [RHEA:81215]
  a 3,4-dihydroxy-5-(all-trans-polyprenyl)benzoate + S-adenosyl-L-methionine = a 4-hydroxy-3-methoxy-5-(all-trans-polyprenyl)benzoate + S-adenosyl-L-homocysteine + H(+) [RHEA:44452]
Member: 4-hydroxybenzoate polyprenyltransferase (EC 2.5.1.39). Genes: CORC01_08561 (A0A1G4B464)
  an all-trans-polyprenyl diphosphate + 4-hydroxybenzoate = a 4-hydroxy-3-(all-trans-polyprenyl)benzoate + diphosphate [RHEA:44504]
Member: 3-demethoxyubiquinol 3-hydroxylase (EC 1.14.99.60). Genes: COQ7 (CORC01_05591, A0A1G4BCG4)
  a 5-methoxy-2-methyl-3-(all-trans-polyprenyl)benzene-1,4-diol + AH2 + O2 = a 3-demethylubiquinol + A + H2O [RHEA:50908]
Member: 4-hydroxy-3-methoxy-5-polyprenylbenzoate decarboxylase (EC 4.1.1.130). Genes: COQ4 (CORC01_08842, A0A1G4B3F1)
  a 4-hydroxy-3-methoxy-5-(all-trans-polyprenyl)benzoate + H(+) = a 2-methoxy-6-(all-trans-polyprenyl)phenol + CO2 [RHEA:81179]
Member: 4-hydroxy-3-polyprenylbenzoate 5-hydroxylase (EC 1.14.15.45); 2-methoxy-6-polyprenylphenol 4-hydroxylase (EC 1.14.15.46). Genes: COQ6 (CORC01_05649, A0A1G4BC23)
  a 4-hydroxy-3-(all-trans-polyprenyl)benzoate + 2 reduced [2Fe-2S]-[ferredoxin] + O2 + 2 H(+) = a 3,4-dihydroxy-5-(all-trans-polyprenyl)benzoate + 2 oxidized [2Fe-2S]-[ferredoxin] + H2O [RHEA:81195]
  a 2-methoxy-6-(all-trans-polyprenyl)phenol + 2 reduced [2Fe-2S]-[ferredoxin] + O2 + 2 H(+) = a 2-methoxy-6-(all-trans-polyprenyl)benzene-1,4-diol + 2 oxidized [2Fe-2S]-[ferredoxin] + H2O [RHEA:81183]
Other members. Genes: CORC01_00208 (A0A1G4BSP6)
